Organism: Paracoccus denitrificans PD1222. Proteins placed by automatic annotation (unreviewed entries).

Sub-pathway: N-formimidoyl-L-glutamate from L-histidine
Step 2 of 3: urocanate hydratase (EC 4.2.1.49). Genes: hutU (Pden_0715, A1AZY3), Pden_3517 (A1B7U3)
  4-imidazolone-5-propanoate = trans-urocanate + H2O [RHEA:13101]

Pathway: L-histidine degradation into L-glutamate (amino-acid degradation) in Paracoccus denitrificans PD1222.
